Organism: Klebsiella indica. Proteins placed by automatic annotation (unreviewed entries).

Member: allose kinase (EC 2.7.1.55). Genes: alsK (FE839_01320, A0A5R9LP45)
  D-allose + ATP = D-allose 6-phosphate + ADP + H(+) [RHEA:14805]
Member. Genes: rpe (FE839_01325, A0A5R9LPC1)
  D-allulose 6-phosphate = keto-D-fructose 6-phosphate [RHEA:28426]

Pathway: D-allose degradation (carbohydrate degradation) in Klebsiella indica.
